Novobiocin biosynthesis - Serratia bockelmannii K-L0007
KEGG pathway sboc00401
Organism: Serratia bockelmannii K-L0007
Derived from the reference map by orthology, which does not show that the pathway is active here.
Only part of this genome's gene assignments is listed here.
Class: Metabolism > Biosynthesis of other secondary metabolites

Reactions:
* L-Tyrosine <=> 3-(4-Hydroxyphenyl)pyruvate. L-Tyrosine + 2-Oxoglutarate <=> 3-(4-Hydroxyphenyl)pyruvate + L-Glutamate (R00734, EC 2.6.1.9). Catalysed by histidinol-phosphate aminotransferase: hisC (ACSJLU_001594).
* Prephenate => 3-(4-Hydroxyphenyl)pyruvate. Prephenate + NAD+ <=> 3-(4-Hydroxyphenyl)pyruvate + CO2 + NADH + H+ (R01728, EC 1.3.1.12). Catalysed by chorismate mutase / prephenate dehydrogenase: tyrA (ACSJLU_000846).
